MapMan bin: Protein biosynthesis > mRNA quality control > NMD Nonsense-Mediated Decay > co-effector protein (UPF3)
Species: Vanilla planifolia
Database: MapMan bin assignment (PLAZA 5.0)
Identifier: 17.3.2.5
Parent bin: Protein biosynthesis > mRNA quality control > NMD Nonsense-Mediated Decay

Genes assigned to this bin (2):
- HPP92_004491
- HPP92_004463
